# Protein modification > phosphorylation > protein aspartate phosphatase superfamily > FCP phosphatase families > subcluster J phosphatase

Organism: Populus trichocarpa
Source: MapMan bin assignment (PLAZA 5.0)

Genes assigned to this bin (2):
- LOC18098281 (ubiquitin-like domain-containing CTD phosphatase)
- LOC7480747 (ubiquitin-like domain-containing CTD phosphatase)

Identifier: 18.4.26.1.8
Parent bin: Protein modification > phosphorylation > protein aspartate phosphatase superfamily > FCP phosphatase families
